MapMan bin: DNA damage response > nonhomologous end-joining (NHEJ) repair > KU-helicase-associated DNA exonuclease (WEX)
Species: Allium sativum
Database: MapMan bin assignment (PLAZA 5.0)
Identifier: 14.4.2
Parent bin: DNA damage response > nonhomologous end-joining (NHEJ) repair

Genes assigned to this bin (2):
- Asa0G04214
- Asa7G01653
